Organism: Malaciobacter pacificus. Proteins placed by automatic annotation (unreviewed entries).

Sub-pathway: glycine from L-serine
Step 1 of 1: glycine hydroxymethyltransferase (EC 2.1.2.1). Genes: glyA (APAC_0750, A0A5C2HAW9)
  (6R)-5,10-methylene-5,6,7,8-tetrahydrofolate + glycine + H2O = (6S)-5,6,7,8-tetrahydrofolate + L-serine [RHEA:15481]

Pathway: glycine biosynthesis (amino-acid biosynthesis) in Malaciobacter pacificus.
